UDP-N-acetyl-alpha-D-glucosamine biosynthesis in Copranaerobaculum intestinale

Class: Nucleotide-sugar biosynthesis. Proteins placed by automatic annotation (unreviewed entries).

Sub-pathway: UDP-N-acetyl-alpha-D-glucosamine from N-acetyl-alpha-D-glucosamine 1-phosphate
Step 1 of 1: UDP-N-acetylglucosamine diphosphorylase (EC 2.7.7.23); glucosamine-1-phosphate N-acetyltransferase (EC 2.3.1.157). Genes: glmU (GSF08_01120, A0A6N8U5E4)
  N-acetyl-alpha-D-glucosamine 1-phosphate + UTP + H(+) = UDP-N-acetyl-alpha-D-glucosamine + diphosphate [RHEA:13509]
  alpha-D-glucosamine 1-phosphate + acetyl-CoA = N-acetyl-alpha-D-glucosamine 1-phosphate + CoA + H(+) [RHEA:13725]
